Organism: Candidatus Nitronauta litoralis, genome GCA_015698285.1 (Other_Bacteria); 12 of 15 orthologous groups of one pathway present.

- AccA, Acetyl-CoA carboxylase alpha subunit (COG0825; EC 6.4.1.2): G3M70_01315 (QPJ60595.1, 322 aa)
- AccB, Biotin carboxyl carrier protein (COG0511): G3M70_03500 (QPJ61004.1, 597 aa)
- AccC, Biotin carboxylase (COG0439; EC 6.3.4.14): G3M70_13845 (QPJ62897.1, 749 aa)
- AccD, Acetyl-CoA carboxylase beta subunit (COG0777; EC 6.4.1.2): G3M70_15215 (QPJ63150.1, 287 aa)
- FabD, Malonyl CoA-acyl carrier protein transacylase (COG0331; EC 2.3.1.39): G3M70_15960 (QPJ63289.1, 314 aa)
- FabH, 3-oxoacyl-[acyl-carrier-protein] synthase III (COG0332; EC 2.3.1.41;EC 2.3.1.180): G3M70_15955 (QPJ63288.1, 331 aa), G3M70_17265 (QPJ63528.1, 348 aa)
- FabG, 3-oxoacyl-[acyl-carrier-protein] reductase (COG1028; EC 1.1.1.100): G3M70_05315 (QPJ63718.1, 247 aa), G3M70_08020 (QPJ63754.1, 685 aa), G3M70_08565 (QPJ61923.1, 239 aa), G3M70_08730 (QPJ61953.1, 265 aa), G3M70_09775 (QPJ62141.1, 255 aa), G3M70_11125 (QPJ62390.1, 272 aa), G3M70_12375 (QPJ62625.1, 246 aa), G3M70_15965 (QPJ63290.1, 246 aa), G3M70_17800 (QPJ63624.1, 284 aa)
- FabA, 3-hydroxymyristoyl/3-hydroxydecanoyl-[acyl carrier protein] dehydratase (COG0764; EC 4.2.1.59): G3M70_04305 (QPJ61150.1, 146 aa), G3M70_05310 (QPJ61338.1, 141 aa)
- FabI, Enoyl-[acyl-carrier-protein] reductase (COG0623; EC 1.3.1.9): G3M70_05305 (QPJ63717.1, 254 aa)
- FabB, 3-oxoacyl-[acyl-carrier-protein] synthase (COG0304; EC 2.3.1.41): G3M70_04945 (QPJ61268.1, 416 aa), G3M70_05085 (QPJ61296.1, 416 aa), G3M70_08310 (QPJ61874.1, 423 aa), G3M70_15975 (QPJ63292.1, 412 aa)
- PaaJ, Acetyl-CoA acetyltransferase (COG0183; EC 2.3.1.9): G3M70_06850 (QPJ61618.1, 392 aa)
- AcpP, Acyl carrier protein (COG0236): G3M70_05090 (QPJ61297.1, 87 aa), G3M70_08305 (QPJ61873.1, 122 aa), G3M70_15970 (QPJ63291.1, 77 aa)
Not found in this genome: FadB (COG1250), CaiD (COG1024), CaiA (COG1960)

Pathway or system: Fatty acids biosynthesis.
